Pathway: Protein export - Methylovirgula ligni
KEGG pathway mlg03060
Organism: Methylovirgula ligni (Prokaryotes > Bacteria > Alphaproteobacteria > Methylovirgula)
The steps and any description are KEGG's general ones. This genome's genes are matched to them by orthology.
Class: Genetic Information Processing > Folding, sorting and degradation

Genes:
* CWB41_15635: preprotein translocase subunit SecY [K03076]
* CWB41_15810: preprotein translocase subunit SecE [K03073]
* CWB41_14440: preprotein translocase subunit SecG [K03075]
* secF (CWB41_10815): protein translocase subunit SecF [K03074]
* secD (CWB41_10810): protein translocase subunit SecD [K12257]
* yajC (CWB41_10805): preprotein translocase subunit YajC [K03210]
* CWB41_02260: membrane protein insertase YidC [K03217]
* CWB41_03760: preprotein translocase subunit SecA [K03070; EC 7.4.2.8]
* CWB41_05130: protein-export chaperone SecB [K03071]
* CWB41_02830: signal recognition particle protein [K03106; EC 3.6.5.4]
* ffs (CWB41_06175): signal recognition particle sRNA small type [K01983]
* CWB41_01745: signal recognition particle-docking protein FtsY [K03110]
* CWB41_15560: twin-arginine translocase TatA/TatE family subunit [K03116]
* CWB41_15555: twin-arginine translocase subunit TatB [K03117]
* tatC (CWB41_15550): twin-arginine translocase subunit TatC [K03118]
* lepB (CWB41_10210): signal peptidase I [K03100; EC 3.4.21.89]
* CWB41_10835: signal peptidase II [K03101; EC 3.4.23.36]
